Glycosylphosphatidylinositol-anchor biosynthesis in Gordonia araii NBRC 100433

Class: Glycolipid biosynthesis. Proteins placed by automatic annotation (unreviewed entries).

Other members. Genes: GOARA_031_00150 (G7H015)
